RNA processing > RNA modification
Lactuca sativa, MapMan bin assignment (PLAZA 5.0)

Identifier: 16.5
Parent bin: RNA processing
Child terms with annotated genes: RNA processing > RNA modification > adenosine deamination (4); RNA processing > RNA modification > histidine-tRNA maturation (1); RNA processing > RNA modification > tRNA-derived fragment biogenesis (5); RNA processing > RNA modification > N6-threonylcarbamoylation (11); RNA processing > RNA modification > pseudouridylation (15); RNA processing > RNA modification > dihydrouridylation (6); RNA processing > RNA modification > thiolation (7); RNA processing > RNA modification > methylthiolation (1); RNA processing > RNA modification > tRNA methylation (22); RNA processing > RNA modification > mRNA methylation (21); RNA processing > RNA modification > acetylation (2)

RNA processing > RNA modification > adenosine deamination (4):
Lsat_1_v5_gn_4_170241, Lsat_1_v5_gn_4_41160, Lsat_1_v5_gn_5_90120, Lsat_1_v5_gn_7_5060

RNA processing > RNA modification > histidine-tRNA maturation (1):
Lsat_1_v5_gn_7_9060

RNA processing > RNA modification > tRNA-derived fragment biogenesis (5):
- Lsat_1_v5_gn_8_52560
- Lsat_1_v5_gn_8_52620
- Lsat_1_v5_gn_8_52600
- Lsat_1_v5_gn_4_9761
- Lsat_1_v5_gn_9_17140

RNA processing > RNA modification > N6-threonylcarbamoylation (11):
Lsat_1_v5_gn_1_65361, Lsat_1_v5_gn_2_93080, Lsat_1_v5_gn_3_6100, Lsat_1_v5_gn_3_83521, Lsat_1_v5_gn_4_43120, Lsat_1_v5_gn_5_112681, Lsat_1_v5_gn_5_178620, Lsat_1_v5_gn_5_186200, Lsat_1_v5_gn_8_5361, Lsat_1_v5_gn_8_65441, Lsat_1_v5_gn_9_49781

RNA processing > RNA modification > pseudouridylation (15):
- Lsat_1_v5_gn_0_761
- Lsat_1_v5_gn_1_32681
- Lsat_1_v5_gn_1_39980
- Lsat_1_v5_gn_1_5920
- Lsat_1_v5_gn_1_5940
- Lsat_1_v5_gn_2_5561
- Lsat_1_v5_gn_2_5921
- Lsat_1_v5_gn_4_184340
- Lsat_1_v5_gn_5_37760
- Lsat_1_v5_gn_5_80461
- Lsat_1_v5_gn_7_74540
- Lsat_1_v5_gn_8_20021
- Lsat_1_v5_gn_9_111301
- Lsat_1_v5_gn_9_14440
- Lsat_1_v5_gn_9_71340

RNA processing > RNA modification > dihydrouridylation (6):
- Lsat_1_v5_gn_1_106241
- Lsat_1_v5_gn_2_82020
- Lsat_1_v5_gn_3_90261
- Lsat_1_v5_gn_4_164460
- Lsat_1_v5_gn_5_158981
- Lsat_1_v5_gn_8_126921

RNA processing > RNA modification > thiolation (7):
Lsat_1_v5_gn_3_7661, Lsat_1_v5_gn_4_93521, Lsat_1_v5_gn_5_3221, Lsat_1_v5_gn_7_110680, Lsat_1_v5_gn_8_160501, Lsat_1_v5_gn_8_81281, Lsat_1_v5_gn_8_87621

RNA processing > RNA modification > methylthiolation (1):
Lsat_1_v5_gn_1_12201

RNA processing > RNA modification > tRNA methylation (22):
Lsat_1_v5_gn_1_36600, Lsat_1_v5_gn_1_37201, Lsat_1_v5_gn_1_3980, Lsat_1_v5_gn_2_108521, Lsat_1_v5_gn_2_8681, Lsat_1_v5_gn_2_89661, Lsat_1_v5_gn_3_100801, Lsat_1_v5_gn_4_16040, Lsat_1_v5_gn_4_183181, Lsat_1_v5_gn_4_63901, Lsat_1_v5_gn_4_71781, Lsat_1_v5_gn_5_41801, Lsat_1_v5_gn_5_45360, Lsat_1_v5_gn_5_99861, Lsat_1_v5_gn_6_46081, Lsat_1_v5_gn_6_67000, Lsat_1_v5_gn_7_105861, Lsat_1_v5_gn_8_167321, Lsat_1_v5_gn_8_167341, Lsat_1_v5_gn_8_56761, Lsat_1_v5_gn_8_99960, Lsat_1_v5_gn_9_117961

RNA processing > RNA modification > mRNA methylation (21):
Lsat_1_v5_gn_5_187580 Lsat_1_v5_gn_6_117180 Lsat_1_v5_gn_9_4580 Lsat_1_v5_gn_8_55360 Lsat_1_v5_gn_8_20461 Lsat_1_v5_gn_4_60101 Lsat_1_v5_gn_5_81060 Lsat_1_v5_gn_7_57241 Lsat_1_v5_gn_6_33801 Lsat_1_v5_gn_5_105181 Lsat_1_v5_gn_5_103901 Lsat_1_v5_gn_3_13660 Lsat_1_v5_gn_5_155380 Lsat_1_v5_gn_4_106140 Lsat_1_v5_gn_1_28101 Lsat_1_v5_gn_9_120180 Lsat_1_v5_gn_4_76300 Lsat_1_v5_gn_3_74260 Lsat_1_v5_gn_6_55820 Lsat_1_v5_gn_6_55840 Lsat_1_v5_gn_6_55701

RNA processing > RNA modification > acetylation (2):
- Lsat_1_v5_gn_8_13041
- Lsat_1_v5_gn_2_29261
